Riboflavin biosynthesis in Corynebacterium heidelbergense

Class: Cofactor biosynthesis. Proteins placed by automatic annotation (unreviewed entries).

Sub-pathway: 2-hydroxy-3-oxobutyl phosphate from D-ribulose 5-phosphate
Step 1 of 1: 3,4-dihydroxy-2-butanone-4-phosphate synthase (EC 4.1.99.12); GTP cyclohydrolase II (EC 3.5.4.25). Genes: ribBA (DLJ54_00100, A0A364V902)
  D-ribulose 5-phosphate = (2S)-2-hydroxy-3-oxobutyl phosphate + formate + H(+) [RHEA:18457]
  GTP + 4 H2O = 2,5-diamino-6-hydroxy-4-(5-phosphoribosylamino)-pyrimidine + formate + 2 phosphate + 3 H(+) [RHEA:23704]

Sub-pathway: 5-amino-6-(D-ribitylamino)uracil from GTP
Step 2 of 4: diaminohydroxyphosphoribosylaminopyrimidine deaminase (EC 3.5.4.26); 5-amino-6-(5-phosphoribosylamino)uracil reductase (EC 1.1.1.193). Genes: ribD (DLJ54_00110, A0A364V952)
  2,5-diamino-6-hydroxy-4-(5-phosphoribosylamino)-pyrimidine + H2O + H(+) = 5-amino-6-(5-phospho-D-ribosylamino)uracil + NH4(+) [RHEA:21868]
  5-amino-6-(5-phospho-D-ribitylamino)uracil + NADP(+) = 5-amino-6-(5-phospho-D-ribosylamino)uracil + NADPH + H(+) [RHEA:17845]

Sub-pathway: riboflavin from 2-hydroxy-3-oxobutyl phosphate and 5-amino-6-(D-ribitylamino)uracil
Step 1 of 2: 6,7-dimethyl-8-ribityllumazine synthase (EC 2.5.1.78). Genes: ribH (DLJ54_00095, A0A364VBK9)
  (2S)-2-hydroxy-3-oxobutyl phosphate + 5-amino-6-(D-ribitylamino)uracil = 6,7-dimethyl-8-(1-D-ribityl)lumazine + phosphate + 2 H2O + H(+) [RHEA:26152]
